One subsystem of EMBL GEMs Sulfobacillus thermosulfidooxidans DSM 9293, a genome-scale metabolic model of Sulfobacillus thermosulfidooxidans DSM 9293: 7 reactions and 8 genes.
The model file names no subsystems; reactions are grouped by the subsystem or pathway that their identifiers have in BiGG, VMH, KEGG or MetaCyc, so a group may be only a fragment of its pathway.

1. Gamma-hydroxybutyrate dehydrogenase (NADPH), EC 1.1.1.-, 1.1.1.
   H+ + Nicotinamide adenine dinucleotide phosphate - reduced + Succinic semialdehyde <-> Gamma-hydroxybutyrate + Nicotinamide adenine dinucleotide phosphate  (cytosol)
   Genes: WP_084661336.1

2. 3-oxoacid CoA-transferase (Succinyl-CoA: 4-hydroxybutanoate)
   Gamma-hydroxybutyrate + Succinyl-CoA <-> Succinate + 4-Hydroxybutanoyl-CoA  (cytosol)

3. Isobutyryl-CoA mutase, EC 5.4.99.13
   Butanoyl-CoA <-> Isobutyryl-CoA  (cytosol)
   Genes: WP_020373765.1 and WP_020376384.1

4. Inositol 2-dehydrogenase, EC 1.1.1.18
   Myo-Inositol + Nicotinamide adenine dinucleotide -> H+ + Nicotinamide adenine dinucleotide - reduced + 2-Inosose  (cytosol)
   Genes: WP_020373403.1

5. Pyruvate,phosphate dikinase., EC 2.7.9.1
   ATP + Phosphate + Pyruvate -> AMP + H+ + Phosphoenolpyruvate + Diphosphate  (cytosol)
   Genes: WP_020376485.1

6. Ribulose-bisphosphate carboxylase, EC 4.1.1.39
   CO2 + H2O + D-Ribulose 1,5-bisphosphate -> 2 3-Phospho-D-glycerate + 2 H+  (cytosol)
   Genes: WP_020373773.1 and WP_020373774.1

7. Vinylacetyl-CoA Delta-isomerase, EC 5.3.3.3
   Vinylacetyl-CoA <-> Crotonoyl-CoA  (cytosol)
   Genes: WP_084661033.1

Subsystem: Central Metabolism